Adenosylcobalamin biosynthesis in Methanoplanus limicola DSM 2279

Class: Cofactor biosynthesis. Proteins placed by automatic annotation (unreviewed entries).

Sub-pathway: cob(II)yrinate a,c-diamide from sirohydrochlorin (anaerobic route)
Step 10 of 10: cobyrinate a,c-diamide synthase (glutamine-hydrolyzing) (EC 6.3.5.11); Ni-sirohydrochlorin a,c-diamide synthase (EC 6.3.5.12). Genes: cbiA (Metlim_1735, H1YX33), cbiA (Metlim_0458, H1Z1S1)
  cob(II)yrinate + 2 L-glutamine + 2 ATP + 2 H2O = cob(II)yrinate a,c diamide + 2 L-glutamate + 2 ADP + 2 phosphate + 2 H(+) [RHEA:26289]
  Ni-sirohydrochlorin + 2 L-glutamine + 2 ATP + 2 H2O = Ni-sirohydrochlorin a,c-diamide + 2 L-glutamate + 2 ADP + 2 phosphate + 2 H(+) [RHEA:52896]

Sub-pathway: adenosylcobalamin from cob(II)yrinate a,c-diamide
Step 7 of 7: adenosylcobinamide-GDP ribazoletransferase (EC 2.7.8.26). Genes: cobS (Metlim_0759, H1YWV9)
  alpha-ribazole 5'-phosphate + adenosylcob(III)inamide-GDP = adenosylcob(III)alamin 5'-phosphate + GMP + H(+) [RHEA:23560]
  alpha-ribazole + adenosylcob(III)inamide-GDP = adenosylcob(III)alamin + GMP + H(+) [RHEA:16049]

Not placed at a step:
Other members. Genes: cobQ (Metlim_1692, H1YWJ1), cbiM (Metlim_1736, H1YX34), Metlim_1740 (H1YX38), Metlim_1742 (H1YX40), Metlim_1743 (H1YX41), cobD (Metlim_1315, H1Z1V7)
